Organism: Bradyrhizobium amphicarpaeae. Proteins placed by automatic annotation (unreviewed entries).

Sub-pathway: L-glutamate from L-proline
Step 2 of 2: L-glutamate gamma-semialdehyde dehydrogenase (EC 1.2.1.88); proline dehydrogenase (EC 1.5.5.2). Genes: CIT40_05045 (A0A2U8PPA0)
  L-glutamate 5-semialdehyde + NAD(+) + H2O = L-glutamate + NADH + 2 H(+) [RHEA:30235]
  L-proline + a quinone = (S)-1-pyrroline-5-carboxylate + a quinol + H(+) [RHEA:23784]

Pathway: L-proline degradation into L-glutamate (amino-acid degradation) in Bradyrhizobium amphicarpaeae.
